Pathway: Glycerolipid metabolism - Pistricoccus aurantiacus
KEGG pathway paur00561
Organism: Pistricoccus aurantiacus (Prokaryotes > Bacteria > other Gammaproteobacteria > Pistricoccus)
The steps and any description are KEGG's general ones. This genome's genes are matched to them by orthology.
Class: Metabolism > Lipid metabolism

Reactions
  1-Acyl-sn-glycerol 3-phosphate => Phosphatidate. Phosphatidate + CoA <=> 1-Acyl-sn-glycerol 3-phosphate + Acyl-CoA (R02241, EC 2.3.1.51). Catalysed by 1-acyl-sn-glycerol-3-phosphate acyltransferase: FGL86_02310.
  Glycerol => sn-Glycerol 3-phosphate. ATP + Glycerol <=> ADP + sn-Glycerol 3-phosphate (R00847, EC 2.7.1.30). Catalysed by glycerol kinase: glpK (FGL86_17640).
  Acyl phosphate + sn-Glycerol 3-phosphate => 1-Acyl-sn-glycerol 3-phosphate. Acyl phosphate + sn-Glycerol 3-phosphate <=> 1-Acyl-sn-glycerol 3-phosphate + Orthophosphate (R12241, EC 2.3.1.275). Catalysed by acyl phosphate:glycerol-3-phosphate acyltransferase: plsY (FGL86_08515).
  1,2-Diacyl-sn-glycerol => Phosphatidate. ATP + 1,2-Diacyl-sn-glycerol <=> ADP + Phosphatidate (R02240, EC 2.7.1.107). Catalysed by diacylglycerol kinase (ATP): FGL86_07430.
  D-Glycerate => 2-Phospho-D-glycerate. D-Glycerate + ATP <=> 2-Phospho-D-glycerate + ADP (R08572, EC 2.7.1.165). Catalysed by glycerate 2-kinase: FGL86_07335.
  Acyl-[acyl-carrier protein] => Acyl phosphate. Acyl-[acyl-carrier protein] + Orthophosphate <=> Acyl phosphate + Acyl-carrier protein (R12240, EC 2.3.1.274). Catalysed by phosphate acyltransferase: plsX (FGL86_14430).
